Alanine, aspartate and glutamate metabolism - Mycobacterium kiyosense
KEGG pathway mky00250
Organism: Mycobacterium kiyosense (Prokaryotes > Bacteria > Actinomycetota > Mycobacterium)
Genes are placed on KEGG's reference pathway by orthology. The organism may not use every step.
Class: Metabolism > Amino acid metabolism

GABA (gamma-Aminobutyrate) shunt (module M00027, complete in this genome):
1) L-Glutamate => 4-Aminobutanoate. L-Glutamate <=> 4-Aminobutanoate + CO2 (R00261, EC 4.1.1.15). Catalysed by glutamate decarboxylase: gadB (IWGMT90018_11130).
2) 4-Aminobutanoate <=> Succinate semialdehyde. 4-Aminobutanoate + 2-Oxoglutarate <=> Succinate semialdehyde + L-Glutamate (R01648, EC 2.6.1.19). Catalysed by 4-aminobutyrate aminotransferase / (S)-3-amino-2-methylpropionate transaminase / 5-aminovalerate transaminase: gabT (IWGMT90018_36690).
3) Succinate semialdehyde => Succinate. Succinate semialdehyde + NAD+ + H2O <=> Succinate + NADH + H+ (R00713, EC 1.2.1.16). Catalysed by succinate-semialdehyde dehydrogenase / glutarate-semialdehyde dehydrogenase: gabD1 (IWGMT90018_05070), gabD2 (IWGMT90018_31740). Alternatively: Succinate semialdehyde + NADP+ + H2O <=> Succinate + NADPH + H+ (R00714, EC 1.2.1.16, 1.2.1.79). Catalysed by succinate-semialdehyde dehydrogenase / glutarate-semialdehyde dehydrogenase: gabD1, gabD2.

Further reactions:
  L-Glutamate <=> Ammonia + 2-Oxoglutarate. L-Glutamate + NAD+ + H2O <=> 2-Oxoglutarate + Ammonia + NADH + H+ (R00243, EC 1.4.1.2). Catalysed by glutamate dehydrogenase: gdh (IWGMT90018_20040).
  L-Glutamate <=> Ammonia + 2-Oxoglutarate. L-Glutamate + NADP+ + H2O <=> 2-Oxoglutarate + Ammonia + NADPH + H+ (R00248, EC 1.4.1.13). Catalysed by glutamate synthase (NADPH) large chain: gltB (IWGMT90018_62050); glutamate synthase (NADPH) small chain: gltD (IWGMT90018_62040).
  L-Glutamine + 2-Oxoglutarate => L-Glutamate. 2 L-Glutamate + NADP+ <=> L-Glutamine + 2-Oxoglutarate + NADPH + H+ (R00114, EC 1.4.1.13). Catalysed by glutamate synthase (NADPH) large chain: gltB; glutamate synthase (NADPH) small chain: gltD.
  L-Glutamate => L-Glutamine. ATP + L-Glutamate + Ammonia <=> ADP + Orthophosphate + L-Glutamine (R00253, EC 6.3.1.2). Catalysed by glutamine synthetase: glnA1_1 (IWGMT90018_16890), glnA2 (IWGMT90018_24560), glnA1_2 (IWGMT90018_24600), glnA3 (IWGMT90018_29660), IWGMT90018_31600, glnA4 (IWGMT90018_39730).
  L-Glutamine => Ammonia + L-Glutamate. L-Glutamine + H2O <=> L-Glutamate + Ammonia (R00256, EC 3.5.1.2, 6.3.5.5). Catalysed by carbamoyl-phosphate synthase large subunit: carB (IWGMT90018_35850); carbamoyl-phosphate synthase small subunit: carA (IWGMT90018_35860); phosphoribosylformylglycinamidine synthase subunit PurQ / glutaminase: purQ (IWGMT90018_55760).
  L-Glutamine => Carbamoyl phosphate. 2 ATP + L-Glutamine + HCO3- + H2O <=> 2 ADP + Orthophosphate + L-Glutamate + Carbamoyl phosphate (R00575, EC 6.3.5.5). Catalysed by carbamoyl-phosphate synthase large subunit: carB; carbamoyl-phosphate synthase small subunit: carA.
  L-Glutamine => D-Glucosamine 6-phosphate. L-Glutamine + D-Fructose 6-phosphate <=> L-Glutamate + D-Glucosamine 6-phosphate (R00768, EC 2.6.1.16). Catalysed by glutamine---fructose-6-phosphate transaminase (isomerizing): glmS (IWGMT90018_11090).
  L-Glutamine => 5-Phosphoribosylamine. 5-Phosphoribosylamine + Diphosphate + L-Glutamate <=> L-Glutamine + 5-Phospho-alpha-D-ribose 1-diphosphate + H2O (R01072, EC 2.4.2.14). Catalysed by amidophosphoribosyltransferase: purF (IWGMT90018_55590).
  (S)-1-Pyrroline-5-carboxylate <=> L-Glutamate. (S)-1-Pyrroline-5-carboxylate + NAD+ + 2 H2O <=> L-Glutamate + NADH + H+ (R00707, EC 1.2.1.88). Catalysed by 1-pyrroline-5-carboxylate dehydrogenase: rocA (IWGMT90018_48770).
  (S)-1-Pyrroline-5-carboxylate <=> L-Glutamate. (S)-1-Pyrroline-5-carboxylate + NADP+ + 2 H2O <=> L-Glutamate + NADPH + H+ (R00708, EC 1.2.1.88). Catalysed by 1-pyrroline-5-carboxylate dehydrogenase: rocA.
  L-Alanine <=> Pyruvate. L-Alanine + 2-Oxoglutarate <=> Pyruvate + L-Glutamate (R00258, EC 2.6.1.2). Catalysed by alanine-synthesizing transaminase: aspC (IWGMT90018_06360).
  Pyruvate => L-Alanine. L-Alanine + NAD+ + H2O <=> Pyruvate + Ammonia + NADH + H+ (R00396, EC 1.4.1.1). Catalysed by alanine dehydrogenase: ald (IWGMT90018_39070).
  L-Aspartate => Oxaloacetate. L-Aspartate + H2O + Oxygen <=> Oxaloacetate + Ammonia + Hydrogen peroxide (R00357, EC 1.4.3.16). Catalysed by L-aspartate oxidase: IWGMT90018_33560.
  L-Asparagine => L-Aspartate. L-Asparagine + H2O <=> L-Aspartate + Ammonia (R00485, EC 3.5.1.1). Catalysed by L-asparaginase: ansA (IWGMT90018_34140).
  L-Aspartate <=> L-Asparagine. ATP + L-Aspartate + L-Glutamine + H2O <=> AMP + Diphosphate + L-Asparagine + L-Glutamate (R00578, EC 6.3.5.4). Catalysed by asparagine synthase (glutamine-hydrolysing): asnB_1 (IWGMT90018_24850), asnB_2 (IWGMT90018_31720).
  L-Aspartate => N6-(1,2-Dicarboxyethyl)-AMP. GTP + IMP + L-Aspartate <=> GDP + Orthophosphate + N6-(1,2-Dicarboxyethyl)-AMP (R01135, EC 6.3.4.4). Catalysed by adenylosuccinate synthase: purA (IWGMT90018_06840).
  N6-(1,2-Dicarboxyethyl)-AMP => Fumarate. N6-(1,2-Dicarboxyethyl)-AMP <=> Fumarate + AMP (R01083, EC 4.3.2.2). Catalysed by adenylosuccinate lyase: purB (IWGMT90018_55920).
  L-Aspartate => N-Carbamoyl-L-aspartate. Carbamoyl phosphate + L-Aspartate <=> Orthophosphate + N-Carbamoyl-L-aspartate (R01397, EC 2.1.3.2). Catalysed by aspartate carbamoyltransferase catalytic subunit: pyrB (IWGMT90018_35890).
  L-Aspartate => N-(L-Arginino)succinate. ATP + L-Citrulline + L-Aspartate <=> AMP + Diphosphate + N-(L-Arginino)succinate (R01954, EC 6.3.4.5). Catalysed by argininosuccinate synthase: argG (IWGMT90018_32340).
  N-(L-Arginino)succinate => Fumarate. N-(L-Arginino)succinate <=> Fumarate + L-Arginine (R01086, EC 4.3.2.1). Catalysed by argininosuccinate lyase: argH (IWGMT90018_32320).

Compounds on the reference map, across all species:
Ammonia; Pyruvate; L-Glutamate; 2-Oxoglutarate; Oxaloacetate; L-Alanine; Succinate; L-Aspartate; L-Glutamine; Fumarate; L-Asparagine; Citrate; Carbamoyl phosphate; Succinate semialdehyde; 4-Aminobutanoate; D-Glucosamine 6-phosphate; D-Aspartate; N-Carbamoyl-L-aspartate; 2-Oxoglutaramate; N-Acetyl-L-aspartate; 2-Oxosuccinamate; 5-Phosphoribosylamine; N-(L-Arginino)succinate; N6-(1,2-Dicarboxyethyl)-AMP; (S)-1-Pyrroline-5-carboxylate; N-Acetylaspartylglutamate; beta-Citryl-L-glutamate; N-Acetylaspartylglutamylglutamate

Modules complete in this genome:
  GABA (gamma-Aminobutyrate) shunt (M00027)

Related pathways:
  Glycolysis / Gluconeogenesis; Citrate cycle (TCA cycle); Arginine biosynthesis; Purine metabolism; Pyrimidine metabolism; Glycine, serine and threonine metabolism; Monobactam biosynthesis; Lysine biosynthesis; Arginine and proline metabolism; Histidine metabolism; beta-Alanine metabolism; Cyanoamino acid metabolism; D-Amino acid metabolism; Glutathione metabolism; Amino sugar and nucleotide sugar metabolism; Pyruvate metabolism; Glyoxylate and dicarboxylate metabolism; Butanoate metabolism; C5-Branched dibasic acid metabolism; Nicotinate and nicotinamide metabolism; Pantothenate and CoA biosynthesis; Porphyrin metabolism; Nitrogen metabolism
